Organism: Oryza sativa ssp. japonica
Source: MapMan bin assignment (PLAZA 5.0)

Genes assigned to this bin (1):
- LOC4329653 (GPN-loop GTPase QQT1)

MapMan bin: RNA biosynthesis > RNA polymerase II-dependent transcription > RNA polymerase-II assembly and nuclear import > nuclear import factor (GPN2/QQT1)
Identifier: 15.3.1.4
Parent bin: RNA biosynthesis > RNA polymerase II-dependent transcription > RNA polymerase-II assembly and nuclear import
